EMBL GEMs Jannaschia pohangensis DSM 19073: genome-scale metabolic model of Jannaschia pohangensis DSM 19073
Built automatically with CarveMe from the RefSeq genome (Machado et al. 2018, PMID 30192979).

The model has 1609 reactions, 1179 metabolites and 790 genes. Metabolites by compartment: cytosol 832, periplasm 193, extracellular space 154.
The model file names no subsystems; reactions are grouped by the subsystem or pathway that their identifiers have in BiGG, VMH, KEGG or MetaCyc, so a group may be only a fragment of its pathway.

Subsystems (reactions, genes):
- Exchange and demand reactions: 154, 0
- Glycerophospholipid metabolism: 123, 20
- Cell Envelope Biosynthesis: 122, 45
- Cofactor and Prosthetic Group Biosynthesis: 108, 94
- Transport, Inner Membrane: 102, 70
- Alternate Carbon Metabolism: 97, 79
- Nucleotide Salvage Pathway: 92, 49
- Transport, Outer Membrane Porin: 73, 4
- Membrane Lipid Metabolism: 58, 30
- Transport: 53, 58
- Arginine and proline metabolism: 43, 36
- Inorganic Ion Transport and Metabolism: 27, 26
- PHAs Metabolism: 24, 3
- Transport, extracellular: 24, 16
- Transport, Outer Membrane: 20, 6
- Purine and Pyrimidine Biosynthesis: 20, 19
- Tyrosine, Tryptophan, and Phenylalanine Metabolism: 20, 29
- Glycolysis / Gluconeogenesis: 19, 19
- Methionine Metabolism: 18, 12
- Valine, leucine, and isoleucine metabolism: 17, 21
- Lipopolysaccharide Biosynthesis / Recycling: 17, 13
- Reactions with no subsystem: 16, 13
- Murein Recycling: 15, 22
- Oxidative Phosphorylation: 14, 20
- Threonine and Lysine Metabolism: 13, 17
- Pentose phosphate pathway: 13, 13
- Folate Metabolism: 13, 10
- Citric Acid Cycle: 11, 11
- Histidine metabolism: 11, 15
- Murein Biosynthesis: 11, 10
- Cysteine Metabolism: 10, 15
- Glycine and Serine Metabolism: 10, 10
- Carbohydrates and related molecules: 9, 6
- Amino Acid Metabolism: 8, 5
- Pyruvate metabolism: 8, 9
- Lysine metabolism: 8, 6
- Aromatic Compounds Degradation, B Ketoadipate pathway: 7, 6
- Nitrogen metabolism: 7, 9
- Amino acids and related molecules: 7, 5
- Tyrosine metabolism: 6, 5
- Nucleotides and nucleic acids: 6, 6
- Galactose metabolism: 6, 2
- Alanine and Aspartate Metabolism: 6, 9
- Lipids: 5, 2
- Methylglyoxal Metabolism: 5, 4
- Aromatic Compound degradation: 5, 2
- Polyprenyl Metabolism: 5, 2
- Glutamate metabolism: 5, 6
- Anaplerotic Reactions: 5, 8
- 4 hydroxyphenylacetate catabolism: 4, 4
- Sulfur metabolism: 4, 2
- Glycine, serine and threonine metabolism: 4, 3
- Central Metabolism: 4, 8
- Fatty Acid Degradation: 3, 4
- Vitamins and Cofactor Biosynthesis: 3, 3
- Butanoate metabolism: 3, 1
- Lysine biosynthesis: 3, 2
- Nucleotide Metabolism: 3, 3
- TCA cycle: 3, 4
- Glycerolipid metabolism: 3, 3
- Folate biosynthesis: 3, 1
- Pyrimidine catabolism: 3, 2
- Valine, leucine and isoleucine degradation: 3, 2
- Fatty acid activation: 3, 3
- Fatty Acid Metabolism: 3, 1
- Glycine, serine, alanine, and threonine metabolism: 3, 3
- NAD Metabolism: 3, 3
- Coenzymes and prosthetic groups: 3, 2
- Propanoate metabolism: 2, 3
- Nucleotides: 2, 2
- Redox Metabolism: 2, 2
- Alternate Carbon and Nitrogen source, Amines and Polyamines Metabolism: 2, 2
- Glycerolipid Synthesis: 2, 1
- Other Amino Acid Metabolism: 2, 3
- Riboflavin metabolism: 2, 4
- Putative Transporters: 2, 0
- Glyoxylate and dicarboxylate metabolism: 2, 4
- Glyoxylate Metabolism: 2, 2
- Glutathione metabolism: 2, 3
- Biomass and maintenance functions: 2, 3
- Gluconeogenesis: 2, 1
- Respiration: 2, 2
- Pentose and glucuronate interconversions: 2, 1
- Pyrimidine metabolism: 2, 1
- Benzoate degradation: 1, 2
- Urea cycle and metabolism of amino groups: 1, 1
- Carbohydrate Metabolism: 1, 0
- Purine metabolism (De novo): 1, 2
- IMP Biosynthesis: 1, 2
- Stickland Reaction: 1, 1
- beta-Alanine metabolism: 1, 0
- Urea cycle/amino group metabolism: 1, 1
- ARG transport: 1, 0
- Fructose and mannose metabolism: 1, 1
- Methane metabolism: 1, 3
- Phosphate and sulfur: 1, 0
- Membrane bioenergetics: 1, 0
- Photosynthesis: 1, 0
- Glycolysis: 1, 0
- One carbon pool by folate: 1, 1
- Membrane Metabolism: 1, 0
- Calvin cycle/Pentose phosphate pathway: 1, 1
- Purine metabolism: 1, 1
- Terpenoid backbone biosynthesis: 1, 1
- Channel-type facilitator: 1, 6
- Starch and sucrose metabolism: 1, 1
- Inositol phosphate metabolism: 1, 1
- 1 2 Propanediol Catabolism: 1, 1
- Inositol Metabolism: 1, 1
- Energy Metabolism: 1, 1
- Other: 1, 0
- Aromatic Acid Breakdown: 1, 1
- Vitamin B6 metabolism: 1, 1
- Pyridoxine Metabolism: 1, 1
- PEP-dependent transporter: 1, 0
- Alanine, aspartate and glutamate metabolism: 1, 2
- Oxidoreduction of electron transfer metabolites: 1, 1
- SUCC transport: 1, 1
- Lipopolysaccharide biosynthesis: 1, 1
- Cofactor and Prosthetic Group Metabolism: 1, 3
- ATP-driven transport: 1, 5
- Tryptophan metabolism: 1, 5
- UREA CYCLE: 1, 3
- Transport, ABC system: 1, 5

Biomass reaction Biomass reaction: 0.000215957 10-Formyltetrahydrofolate + 0.497466 L-Alanine + 0.000215957 S-Adenosyl-L-methionine + 0.286451 L-Arginine + 0.233442 L-Asparagine + 0.233442 L-Aspartate + 52.4155 ATP + 0.00504062 Calcium + 0.00504062 Chloride + 0.000557809 Coenzyme A + 9.68419e-05 Co2+ + 0.129292 CTP + 0.000686609 Cu2+ + 0.0886878 L-Cysteine + 0.0253397 DATP + 0.0261638 DCTP + 0.0261638 DGTP + 0.0253397 DTTP + 0.000215957 Flavin adenine dinucleotide oxidized + 0.00650293 Fe2+ + 0.00756142 Fe3+ + 0.254849 L-Glutamine + 0.254849 L-Glutamate + 0.59329 Glycine + 0.208303 GTP + 47.0666 H2O + 0.0917461 L-Histidine + 0.281354 L-Isoleucine + 0.189029 Potassium + 0.436303 L-Leucine + 0.332324 L-Lysine + 0.148832 L-Methionine + 0.00840103 Magnesium + 0.000215957 5,10-Methylenetetrahydrofolate + 0.000669178 Mn2+ + 9.68419e-05 Menaquinol 8 + 0.00177318 Nicotinamide adenine dinucleotide + 0.000432883 Nicotinamide adenine dinucleotide phosphate + 0.179414 L-Phenylalanine + 0.214074 L-Proline + 0.000215957 Pyridoxal 5'-phosphate + 0.000215957 Riboflavin + 0.208977 L-Serine + 0.004201 Sulfate + 0.000215957 5,6,7,8-Tetrahydrofolate + 0.000215957 Thiamine diphosphate + 0.245675 L-Threonine + 0.0550478 L-Tryptophan + 0.133541 L-Tyrosine + 0.0968419 Undecaprenyl-diphospho-N-acetylmuramoyl-(N-acetylglucosamine)-L-ala-D-glu-meso-2,6-diaminopimeloyl-D-ala-D-ala + 0.139553 UTP + 0.409798 L-Valine + 0.000330231 Zinc => 52.2462 ADP + 52.2462 H+ + 52.242 Phosphate + 0.749462 Diphosphate